Pathway: Ascorbate and aldarate metabolism - Pseudomonas thivervalensis
KEGG pathway pthv00053
Organism: Pseudomonas thivervalensis (Prokaryotes > Bacteria > other Gammaproteobacteria > Pseudomonas)
Projected from a reference pathway through KEGG orthologs, so not all of it need apply to this organism.
Only part of this genome's gene assignments is listed here.
Class: Metabolism > Carbohydrate metabolism

## Reactions
D-Glucuronolactone <=> D-Glucarate. D-Glucuronolactone + NAD+ + 2 H2O <=> D-Glucarate + NADH + H+ (R02957, EC 1.2.1.3). Catalysed by aldehyde dehydrogenase (NAD+): CE140_07305.
D-Glucarate <=> 5-Dehydro-4-deoxy-D-glucarate. D-Glucarate <=> 5-Dehydro-4-deoxy-D-glucarate + H2O (R02752, EC 4.2.1.40). Catalysed by glucarate dehydratase: CE140_03915.
2,5-Dioxopentanoate <=> 2-Oxoglutarate. 2,5-Dioxopentanoate + NADP+ + H2O <=> 2-Oxoglutarate + NADPH + H+ (R00264, EC 1.2.1.3). Catalysed by aldehyde dehydrogenase (NAD+): CE140_07305.
D-Glucarate <=> 2-Dehydro-3-deoxy-D-glucarate. D-Glucarate <=> 2-Dehydro-3-deoxy-D-glucarate + H2O (R08056, EC 4.2.1.40). Catalysed by glucarate dehydratase: CE140_03915.
D-Galactarate <=> 5-Dehydro-4-deoxy-D-glucarate. D-Galactarate <=> 5-Dehydro-4-deoxy-D-glucarate + H2O (R05608, EC 4.2.1.42). Catalysed by galactarate dehydratase: garD (CE140_15295).
